Protein ubiquitination

Organism: Dictyostelium discoideum
Source: Reactome R-DDI-8852135; GO: protein ubiquitination (GO:0016567)

Inferred computationally, by protein orthology, from the curated human pathway; names of forms and residue numbers follow that pathway's proteins.

Part of: Post-translational protein modification
Sub-pathways:
- E3 ubiquitin ligases ubiquitinate target proteins
- Synthesis of active ubiquitin: roles of E1 and E2 enzymes

PMID: 22708562, 22389392, 26085183, 25833379, 19436320, 25175772, 27002219, 26235645, 27312108, 25815272, 23657496, 19775879, 23732108, 23912815, 26187467, 24457024, 24699078, 24652853, 23061719, 23800009, 23747565, 19940261, 19489725, 23624913, 21883762, 17588513, 19754430

Members (sub-pathways included) (37): DDB_G0271726, DDB_G0274897, DDB_G0277047, DDB_G0280091, DDB_G0280347, DDB_G0281833, DDB_G0286991, DDB_G0287171, DDB_G0290547, DDB_G0291199, pcna, pex10, pex12, pex13, pex14, pex5, rad18, ragA, uba1, ubc2, ubcB, ube2c, ube2n, ube2s, ube2v, ube2w, ubpA, ubqB, ubqD, ubqF, ubqG, ubqH, ubqI, ubqJ, ubqO, uch1, usp7